Propanoate metabolism - Flexistipes sinusarabici
KEGG pathway fsi00640
Organism: Flexistipes sinusarabici (Prokaryotes > Bacteria > Deferribacterota > Flexistipes)
Projected from a reference pathway through KEGG orthologs, so not all of it need apply to this organism.
Only part of this genome's gene assignments is listed here.
Class: Metabolism > Carbohydrate metabolism

[Propanoyl-CoA metabolism, propanoyl-CoA => succinyl-CoA (module M00741, partly present)]
1) Propanoyl-CoA => (S)-Methylmalonyl-CoA. ATP + Propanoyl-CoA + HCO3- <=> ADP + Orthophosphate + (S)-Methylmalonyl-CoA (R01859, EC 6.4.1.3). Catalysed by propionyl-CoA carboxylase beta subunit: Flexsi_0532.
2) (S)-Methylmalonyl-CoA <=> (R)-Methylmalonyl-CoA. (R)-Methylmalonyl-CoA <=> (S)-Methylmalonyl-CoA (R02765, EC 5.1.99.1). Catalysed by methylmalonyl-CoA/ethylmalonyl-CoA epimerase: Flexsi_0136.
3) (R)-Methylmalonyl-CoA <=> Succinyl-CoA (R00833, EC 5.4.99.2). Catalysed by methylmalonyl-CoA mutase: Flexsi_0535.

[Further reactions]
- Propanoyl-CoA <=> Propenoyl-CoA. Electron-transferring flavoprotein + Propanoyl-CoA <=> Reduced electron-transferring flavoprotein + Propenoyl-CoA (R04432, EC 1.3.8.1). Catalysed by butyryl-CoA dehydrogenase: Flexsi_0404.
- (Z)-But-2-ene-1,2,3-tricarboxylate <=> (2S,3R)-3-Hydroxybutane-1,2,3-tricarboxylate. (2S,3R)-3-Hydroxybutane-1,2,3-tricarboxylate <=> (Z)-But-2-ene-1,2,3-tricarboxylate + H2O (R04425, EC 4.2.1.99). Catalysed by aconitate hydratase 2 / 2-methylisocitrate dehydratase: Flexsi_0686; aconitate hydratase A / 2-methylisocitrate dehydratase: Flexsi_1518.
- Propanoyl-CoA <=> Propionyladenylate. Propionyladenylate + CoA <=> AMP + Propanoyl-CoA (R00926, EC 6.2.1.1). Catalysed by acetyl-CoA synthetase: Flexsi_0885, Flexsi_2311.
- Propionyladenylate <=> Propanoate. ATP + Propanoate <=> Diphosphate + Propionyladenylate (R01354, EC 6.2.1.1). Catalysed by acetyl-CoA synthetase: Flexsi_0885, Flexsi_2311.
- Propanoyl phosphate <=> Propanoyl-CoA. Propanoyl-CoA + Orthophosphate <=> Propanoyl phosphate + CoA (R00921, EC 2.3.1.8). Catalysed by phosphate acetyltransferase: Flexsi_0239.
- Enzyme N6-(dihydrolipoyl)lysine => Enzyme N6-(lipoyl)lysine. Enzyme N6-(dihydrolipoyl)lysine + NAD+ <=> Enzyme N6-(lipoyl)lysine + NADH + H+ (R07618, EC 1.8.1.4). Catalysed by dihydrolipoyl dehydrogenase: Flexsi_0936, Flexsi_1469.
- Propanoate <=> Propanoyl phosphate. ATP + Propanoate <=> ADP + Propanoyl phosphate (R01353, EC 2.7.2.1). Catalysed by acetate kinase: Flexsi_0240.
- Propenoyl-CoA => Propanoyl-CoA. Propanoyl-CoA + NADP+ <=> Propenoyl-CoA + NADPH + H+ (R00919, EC 1.3.1.-). Catalysed by acrylyl-CoA reductase (NADPH): Flexsi_1886.
- Acetyl-CoA => Malonyl-CoA. ATP + Acetyl-CoA + HCO3- <=> ADP + Orthophosphate + Malonyl-CoA (R00742, EC 6.4.1.2). Catalysed by acetyl-CoA carboxylase, biotin carboxylase subunit: Flexsi_0533, Flexsi_1820; acetyl-CoA carboxylase carboxyl transferase subunit alpha: Flexsi_1034; acetyl-CoA carboxylase carboxyl transferase subunit beta: Flexsi_0819; acetyl-CoA carboxylase biotin carboxyl carrier protein: Flexsi_1821.
